EMBL GEMs Bacillus kribbensis DSM 17871: 4 hydroxyphenylacetate catabolism
Organism: Bacillus kribbensis DSM 17871
3 reactions and 2 genes.
The model file names no subsystems; reactions are grouped by the subsystem or pathway that their identifiers have in BiGG, VMH, KEGG or MetaCyc, so a group may be only a fragment of its pathway.

1. 4 hydroxyphenylacetate 3 monooxygenase FADH2 (4HOXPACMOF), EC 1.14.14.9
   Flavin adenine dinucleotide reduced + O2 + 4-Hydroxyphenylacetate => Flavin adenine dinucleotide oxidized + H2O + 3-4-Dihydroxyphenylacetate  (cytosol)
   Genes: WP_026696058.1

2. 3 4 dihydroxyphenylacetate 2 3 dioxygenase (DHPDO), EC 1.13.11.15
   O2 + 3-4-Dihydroxyphenylacetate => H+ + 2-Hydroxy-5-carboxymethylmuconate-Semialdehyde  (cytosol)

3. 5 carboxy 2 oxohept 3 enedioate decarboxylation (OPTCCL)
   H+ + 5-Carboxy-2-oxohept-3-enedioate => CO2 + 2-Hydroxyhepta-2-4-dienedioate  (cytosol)
   Genes: WP_026696103.1

Genes: WP_026696058.1, WP_026696103.1